Tetrahydrofolate interconversion in Pseudoduganella guangdongensis

Class: One-carbon metabolism. Proteins placed by automatic annotation (unreviewed entries).

Member: glycine hydroxymethyltransferase (EC 2.1.2.1). Genes: glyA (GTP41_26020, A0A6N9HRK7)
  (6R)-5,10-methylene-5,6,7,8-tetrahydrofolate + glycine + H2O = (6S)-5,6,7,8-tetrahydrofolate + L-serine [RHEA:15481]
Member: methylenetetrahydrofolate reductase (NADH) (EC 1.5.1.54); methylenetetrahydrofolate reductase [NAD(P)H] (EC 1.5.1.20). Genes: metF (GTP41_18940, A0A6N9HLU9)
  (6S)-5-methyl-5,6,7,8-tetrahydrofolate + NAD(+) = (6R)-5,10-methylene-5,6,7,8-tetrahydrofolate + NADH + H(+) [RHEA:19821]
Member: methylenetetrahydrofolate dehydrogenase (NADP(+)) (EC 1.5.1.5); methenyltetrahydrofolate cyclohydrolase (EC 3.5.4.9). Genes: folD (GTP41_06385, A0A6N9HDY2)
  (6R)-5,10-methylene-5,6,7,8-tetrahydrofolate + NADP(+) = (6R)-5,10-methenyltetrahydrofolate + NADPH [RHEA:22812]
  (6R)-5,10-methenyltetrahydrofolate + H2O = (6R)-10-formyltetrahydrofolate + H(+) [RHEA:23700]
